Protein modification > phosphorylation > protein serine/threonine phosphatase superfamily > PPP Fe-Zn-dependent phosphatase families > Shewanella-like phosphatase (SLP)
Brassica napus, MapMan bin assignment (PLAZA 5.0)

Identifier: 18.4.25.1.8
Parent bin: Protein modification > phosphorylation > protein serine/threonine phosphatase superfamily > PPP Fe-Zn-dependent phosphatase families

Genes assigned to this bin (6):
- A08p30380
- C05p16740
- A06p14520
- C08p18660
- C05p05110
- A10p05560
